# Photosynthesis > photophosphorylation > photosystem I > assembly and maintenance > assembly factor (PYG7)

Organism: Zea mays
Source: MapMan bin assignment (MapMan store resource 537)

Genes assigned to this bin (1):
- LOC100279224 (Tetratricopeptide repeat (TPR)-like superfamily protein)

Identifier: 1.1.4.3.5
Parent bin: Photosynthesis > photophosphorylation > photosystem I > assembly and maintenance
